Lipopolysaccharide Biosynthesis / Recycling in Geoalkalibacter ferrihydriticus DSM 17813
Subsystem of EMBL GEMs Geoalkalibacter ferrihydriticus DSM 17813, a genome-scale metabolic model of Geoalkalibacter ferrihydriticus DSM 17813. It holds 48 reactions and 29 genes.
The model file names no subsystems; reactions are grouped by the subsystem or pathway that their identifiers have in BiGG, VMH, KEGG or MetaCyc, so a group may be only a fragment of its pathway.

reaction | equation | compartment | EC | gene rule | PMID
KDO(2)-lipid IV A transport via ABC system (periplasm to extracellular) | ATP [cytosol] + H2O [cytosol] + KDO(2)-lipid IV(A) [periplasm] → ADP [cytosol] + H+ [cytosol] + Phosphate [cytosol] + KDO(2)-lipid IV(A) [extracellular space] | several | - | WP_040099228.1 and WP_052446286.1 and WP_052446289.1 and WP_082047747.1 and WP_082047985.1 and WP_082048024.1 and WP_082048026.1 | -
3-deoxy -D-manno-octulosonic -acid 8-phosphate synthase | D-Arabinose 5-phosphate + H2O + Phosphoenolpyruvate → 3-Deoxy-D-manno-octulosonate 8-phosphate + Phosphate | cytosol | 2.5.1.55 | WP_040099220.1 | -
3-deoxy-manno-octulosonate-8-phosphatase | H2O + 3-Deoxy-D-manno-octulosonate 8-phosphate → 3-Deoxy-D-manno-2-octulosonate + Phosphate | cytosol | 3.1.3.45 | WP_040099224.1 | -
3-deoxy-manno-octulosonate cytidylyltransferase | CTP + 3-Deoxy-D-manno-2-octulosonate → CMP-3-deoxy-D-manno-octulosonate + Diphosphate | cytosol | 2.7.7.38 | WP_040099216.1 | -
3-deoxy-D-manno-octulosonic acid transferase | CMP-3-deoxy-D-manno-octulosonate + 2,3,2'3'-Tetrakis(beta-hydroxymyristoyl)-D-glucosaminyl-1,6-beta-D-glucosamine 1,4'-bisphosphate → CMP + H+ + KDO-lipid IV(A) | cytosol | 2.4.99.12 | WP_040100527.1 | -
3-deoxy-D-manno-octulosonic acid transferase | CMP-3-deoxy-D-manno-octulosonate + KDO-lipid IV(A) → CMP + H+ + KDO(2)-lipid IV(A) | cytosol | 2.4.99.13 | WP_040100527.1 | -
Endotoxin Synthesis (lauroyl transferase) | Dodecanoyl-ACP (n-C12:0ACP) + KDO(2)-lipid IV(A) → Acyl carrier protein + KDO(2)-lipid IV(A) with laurate | cytosol | 2.3.1.241 | - | -
UDP-N-acetylglucosamine acyltransferase | (R)-3-Hydroxytetradecanoyl-[acyl-carrier protein] + UDP-N-acetyl-D-glucosamine ⇌ Acyl carrier protein + UDP-3-O-(3-hydroxytetradecanoyl)-N-acetylglucosamine | cytosol | 2.3.1.129 | WP_040095235.1 or WP_040100517.1 | -
UDP-2-N-acetylglucose-2,3-diamine acyltransferase | (R)-3-Hydroxytetradecanoyl-[acyl-carrier protein] + UDP-2-N-acetylglucose-2,3-diamine ⇌ Acyl carrier protein + H+ + UDP-3-N-(3-hydroxytetradecanoyl)-2-N-acetylglucosediamine | cytosol | - | WP_040095235.1 or WP_040100517.1 | -
UDP-3-N-2-N-acetylglucosediamine deacetylase | H2O + UDP-3-N-(3-hydroxytetradecanoyl)-2-N-acetylglucosediamine → Acetate + UDP-3-N-(3-hydroxytetradecanoyl)-glucose-2,3-diamine | cytosol | - | - | -
UDP-3-N-(3-hydroxymyristoyl)glucosediamine 2-N-acyltransferase | (R)-3-Hydroxytetradecanoyl-[acyl-carrier protein] + UDP-3-N-(3-hydroxytetradecanoyl)-glucose-2,3-diamine → Acyl carrier protein + H+ + UDP-2,3-bis(3-hydroxytetradecanoyl)glucosediamine | cytosol | - | WP_040100514.1 | -
Lipid A disaccaride synthase (glucosediaminyl) | 2,3-Bis(3-hydroxytetradecanoyl)-beta-D-glucosediamine 1-phosphate + UDP-2,3-bis(3-hydroxytetradecanoyl)glucosediamine → H+ + UDP + Lipid A Disaccharide (glucosediaminyl) | cytosol | - | WP_040100522.1 | -
Tetraacyldisaccharide 4'kinase (glucosediaminyl) | ATP + Lipid A Disaccharide (glucosediaminyl) → ADP + H+ + 2,3,2'3'-Tetrakis(beta-hydroxymyristoyl)-D-glucosaminyl-1,6-beta-D-glucosediaminyl 1,4'-bisphosphate | cytosol | - | WP_082048100.1 | -
3-deoxy-D-manno-octulosonic acid transferase (glucosediaminyl) | CMP-3-deoxy-D-manno-octulosonate + 2,3,2'3'-Tetrakis(beta-hydroxymyristoyl)-D-glucosaminyl-1,6-beta-D-glucosediaminyl 1,4'-bisphosphate → CMP + H+ + KDO-lipid IV(A) (glucosediaminyl) | cytosol | - | WP_040100527.1 | -
3-deoxy-D-manno-octulosonic acid transferase (glucosediaminyl) | CMP-3-deoxy-D-manno-octulosonate + KDO-lipid IV(A) (glucosediaminyl) → CMP + H+ + KDO(2)-lipid IV(A) (glucosediaminyl) | cytosol | - | WP_040100527.1 | -
Endotoxin Synthesis (lauroyl transferase) (glucosediaminyl) | Dodecanoyl-ACP (n-C12:0ACP) + KDO(2)-lipid IV(A) (glucosediaminyl) → Acyl carrier protein + KDO(2)-lipid IV(A) with laurate (glucosediaminyl) | cytosol | - | - | -
Endotoxin Synthesis (myristoyl transferase) (glucosediaminyl) | Myristoyl-ACP (n-C14:0ACP) + KDO(2)-lipid IV(A) with laurate (glucosediaminyl) → Acyl carrier protein + KDO(2)-lipid (A) (glucosediaminyl) | cytosol | - | - | -
Heptosyltransferase I (LPS core synthesis) (glucosediaminyl) | ADP-L-glycero-D-manno-heptose + KDO(2)-lipid (A) (glucosediaminyl) → ADP + H+ + Heptosyl-kdo2-lipidA (glucosediaminyl) | cytosol | - | - | -
Heptosyltransferase II (LPS core synthesis) (glucosediaminyl) | ADP-L-glycero-D-manno-heptose + Heptosyl-kdo2-lipidA (glucosediaminyl) → ADP + H+ + Heptosyl-heptosyl-kdo2-lipidA (glucosediaminyl) | cytosol | - | WP_082048103.1 | -
Glucosyltransferase (LPS core synthesis) (glucosediamine) (glucosyl-(1->4Hep1)-heptosyl-(1->3)-heptosyl-(1->5)-kdo2-lipidA) | UDPglucose + Heptosyl-heptosyl-kdo2-lipidA (glucosediaminyl) → H+ + UDP + Glucosyl-heptosyl-heptosyl-kdo2-lipidA (glucosediamine) | cytosol | - | - | -
Heptosyltransferase (LPS core synthesis) (glucosediamine) (heptosyl-(1->3Hep2)-glucosyl-(1->4Hep1)-heptosyl-(1->3)-heptosyl-(1->5)-kdo2-lipidA) | ADP-L-glycero-D-manno-heptose + Glucosyl-heptosyl-heptosyl-kdo2-lipidA (glucosediamine) → ADP + H+ + Heptosyl-glucosyl-heptosyl-heptosyl-kdo2-lipidA (glucosediamine) | cytosol | - | - | -
Geobacter metallireucens modelified lipid A transport via ABC system (periplasm) | ATP [cytosol] + H2O [cytosol] + Heptosyl-glucosyl-heptosyl-heptosyl-kdo2-lipidA (glucosediamine) [cytosol] → ADP [cytosol] + H+ [cytosol] + Phosphate [cytosol] + Heptosyl-glucosyl-heptosyl-heptosyl-kdo2-lipidA (glucosediamine) [periplasm] | several | - | WP_040100524.1 | -
4-amino-4-deoxy-L-arabinotransferase (LPS lipid A modification, periplasmic face of membrane)) | Undecaprenyl phosphate-4-amino-4-deoxy-L-arabinose + Heptosyl-glucosyl-heptosyl-heptosyl-kdo2-lipidA (glucosediamine) → Undecaprenyl phosphate + 4-Amino-4-deoxy-L-arabinose modified core oligosaccharide lipid A (G. metallireducens, variant 2) | periplasm | - | - | -
G. metallireducens core lipid A transport via ABC system (periplasm to extracellular) | ATP [cytosol] + H2O [cytosol] + 4-Amino-4-deoxy-L-arabinose modified core oligosaccharide lipid A (G. metallireducens, variant 2) [periplasm] → ADP [cytosol] + H+ [cytosol] + Phosphate [cytosol] + 4-Amino-4-deoxy-L-arabinose modified core oligosaccharide lipid A (G. metallireducens, variant 2) [extracellular space] | several | - | WP_040099228.1 and WP_052446286.1 and WP_052446289.1 and WP_082047747.1 and WP_082047985.1 and WP_082048024.1 and WP_082048026.1 | -
Undecaprenyl phosphate transport (cytoplasm to periplasm) | Undecaprenyl phosphate [periplasm] → Undecaprenyl phosphate [cytosol] | several | - | - | -
Galactosyltransferase LPS O antigen biosynthesis | Undecaprenyl phosphate + UDPgalactose → UMP + Undecaprenyl-diphosphate-galactose | cytosol | - | - | -
Rhamnosyl transferase LPS O antigen biosynthesis | DTDP-L-rhamnose + Undecaprenyl-diphosphate-galactose → DTDP + H+ + Undecaprenyl-diphosphate-galactose-rhamnose | cytosol | - | - | -
Mannosyl transferase LPS O antigen biosynthesis | GDP-D-mannose + Undecaprenyl-diphosphate-galactose-rhamnose → GDP + H+ + Undecaprenyl-diphosphate-galactose-rhamnose-mannose | cytosol | - | - | -
Abequosyl transferase LPS O antigen biosynthesis | Undecaprenyl-diphosphate-galactose-rhamnose-mannose + CDP-abequose → CDP + H+ + Undecaprenyl diphosphate galactose-rhamnose-mannose-abequose | cytosol | - | - | -
UDP-N-2,N-3-di-(3-hydroxyacyl)glucosediamine pyrophosphatase | H2O + UDP-2,3-bis(3-hydroxytetradecanoyl)glucosediamine → 2 H+ + UMP + 2,3-Bis(3-hydroxytetradecanoyl)-beta-D-glucosediamine 1-phosphate | cytosol | - | WP_040098150.1 | -
UDP-3-O-acetylglucosamine deacetylase | H2O + UDP-3-O-(3-hydroxytetradecanoyl)-N-acetylglucosamine → Acetate + UDP-3-O-(3-hydroxytetradecanoyl)-D-glucosamine | cytosol | 3.5.1.108 | WP_040098293.1 | -
UDP-3-O-(3-hydroxymyristoyl)glucosamine acyltransferase | (R)-3-Hydroxytetradecanoyl-[acyl-carrier protein] + UDP-3-O-(3-hydroxytetradecanoyl)-D-glucosamine → Acyl carrier protein + H+ + UDP-2,3-bis(3-hydroxytetradecanoyl)glucosamine | cytosol | 2.3.1.191 | WP_040100514.1 | -
Lipid A disaccaride synthase | 2,3-Bis(3-hydroxytetradecanoyl)-beta-D-glucosaminyl 1-phosphate + UDP-2,3-bis(3-hydroxytetradecanoyl)glucosamine → H+ + Lipid A Disaccharide + UDP | cytosol | 2.4.1.182 | WP_040100522.1 | -
Tetraacyldisaccharide 4'kinase | ATP + Lipid A Disaccharide → ADP + H+ + 2,3,2'3'-Tetrakis(beta-hydroxymyristoyl)-D-glucosaminyl-1,6-beta-D-glucosamine 1,4'-bisphosphate | cytosol | 2.7.1.130 | WP_082048100.1 | -
UDP-sugar hydrolase | H2O + UDP-2,3-bis(3-hydroxytetradecanoyl)glucosamine → 2 H+ + 2,3-Bis(3-hydroxytetradecanoyl)-beta-D-glucosaminyl 1-phosphate + UMP | cytosol | 3.6.1.54 | WP_040098150.1 | -
Endotoxin Synthesis (myristoyl transferase) | KDO(2)-lipid IV(A) with laurate + Myristoyl-ACP (n-C14:0ACP) → Acyl carrier protein + KDO(2)-lipid (A) | cytosol | 2.3.1.243 | - | -
Lipid A transport via ABC system (periplasm) | ATP [cytosol] + H2O [cytosol] + KDO(2)-lipid (A) [cytosol] → ADP [cytosol] + H+ [cytosol] + Phosphate [cytosol] + KDO(2)-lipid (A) [periplasm] | several | - | WP_040096240.1 or WP_040100524.1 | -
Lipid A transport via ABC system (periplasm to extracellular) | ATP [cytosol] + H2O [cytosol] + KDO(2)-lipid (A) [periplasm] → ADP [cytosol] + H+ [cytosol] + Phosphate [cytosol] + KDO(2)-lipid (A) [extracellular space] | several | - | WP_040099228.1 and WP_052446286.1 and WP_052446289.1 and WP_082047747.1 and WP_082047985.1 and WP_082048024.1 and WP_082048026.1 | -
Sedoheptulose 7-phosphate isomerase | Sedoheptulose 7-phosphate → D-Glycero-D-manno-heptose 7-phosphate | cytosol | 5.3.1.28 | WP_040100543.1 | -
D-glycero-D-manno-heptose 7-phosphate kinase | ATP + D-Glycero-D-manno-heptose 7-phosphate → ADP + D-Glycero-D-manno-heptose 1,7-bisphosphate + H+ | cytosol | - | WP_040100545.1 or WP_040100968.1 | -
D-glycero-D-manno-heptose 1,7-bisphosphate phosphatase | D-Glycero-D-manno-heptose 1,7-bisphosphate + H2O → D-Glycero-D-manno-heptose 1-phosphate + Phosphate | cytosol | - | WP_040100546.1 | -
D-glycero-D-manno-hepose 1-phosphate adenyltransferase | ATP + D-Glycero-D-manno-heptose 1-phosphate + H+ → ADP-D-glycero-D-manno-heptose + Diphosphate | cytosol | 2.7.7.70 | WP_040100545.1 or WP_040100968.1 | -
ADP-D-glycero-D-manno-heptose epimerase | ADP-D-glycero-D-manno-heptose → ADP-L-glycero-D-manno-heptose | cytosol | 5.1.3.20 | - | -
UDP-N-acetylglucosamine 3-dehydrogenase, NAD-dependent | NAD+ + UDP-N-acetyl-D-glucosamine ⇌ H+ + NADH + UDP-2-acetamido-2-deoxy-alpha-D-ribo-hexopyranos-3-ulose | cytosol | - | WP_040100518.1 | -
UDP-2-acetamido-2-deoxy-alpha-D-ribo-hexopyranos-3-ulose 3-aminotransferase | L-Glutamate + UDP-2-acetamido-2-deoxy-alpha-D-ribo-hexopyranos-3-ulose ⇌ 2-Oxoglutarate + UDP-2-N-acetylglucose-2,3-diamine | cytosol | - | WP_040100520.1 | -
UDP-4''-ketopentose:UDP-4-amino-4-deoxy-L-arabinose aminotransferase | L-Glutamate + UDP-4-keto-pyranose ⇌ 2-Oxoglutarate + Uridine 5''-diphospho-{beta}-4-deoxy-4-amino-L-arabinose | cytosol | 2.6.1.87 | WP_082048126.1 or WP_082048136.1 | -
UDP-glucuronate C-4'' decarboxylase | NAD+ + UDP-D-glucuronate → CO2 + NADH + UDP-4-keto-pyranose | cytosol | 1.1.1.305 | - | -
Transport (cytoplasm to periplasm) | Undecaprenyl phosphate-4-amino-4-deoxy-L-arabinose [cytosol] → Undecaprenyl phosphate-4-amino-4-deoxy-L-arabinose [periplasm] | several | - | - | -

Genes: WP_040100524.1, WP_040099228.1, WP_052446286.1, WP_052446289.1, WP_082047747.1, WP_082047985.1, WP_082048024.1, WP_082048026.1, WP_040100545.1, WP_040100968.1, WP_040100546.1, WP_082048103.1, WP_040099216.1, WP_040099224.1, WP_040099220.1, WP_040096240.1, WP_040100522.1, WP_040100527.1, WP_040100543.1, WP_082048100.1, WP_040100514.1, WP_040100518.1, WP_040100520.1, WP_040095235.1, WP_040100517.1, WP_082048126.1, WP_082048136.1, WP_040098293.1, WP_040098150.1